Organism: Solitalea koreensis. Proteins placed by automatic annotation (unreviewed entries).

Member: N-acetylmuramic acid 6-phosphate etherase (EC 4.2.1.126). Genes: murQ (SAMN06265350_101293, A0A521AP80)
  N-acetyl-D-muramate 6-phosphate + H2O = N-acetyl-D-glucosamine 6-phosphate + (R)-lactate [RHEA:26410]

Pathway: N-acetylmuramate degradation (amino-sugar metabolism) in Solitalea koreensis.
